# Fatty acid elongation - Anopheles darlingi (American malaria mosquito)
KEGG pathway adar00062
Organism: Anopheles darlingi (American malaria mosquito) (Eukaryotes > Animals > Insects > Diptera)
Genes are placed on KEGG's reference pathway by orthology. The organism may not use every step.
Only part of this genome's gene assignments is listed here.
Class: Metabolism > Lipid metabolism

[Fatty acid elongation in mitochondria (module M00085, complete in this genome)]
1) Acyl-CoA + Acetyl-CoA => 3-Oxoacyl-CoA. Acyl-CoA + Acetyl-CoA <=> CoA + 3-Oxoacyl-CoA (R00391, EC 2.3.1.16). Catalysed by acetyl-CoA acyltransferase 2: yip2 (125957612); acetyl-CoA acyltransferase: Mtpbeta (125958377).
2) 3-Oxoacyl-CoA <=> (3S)-3-Hydroxyacyl-CoA. (3S)-3-Hydroxyacyl-CoA + NAD+ <=> 3-Oxoacyl-CoA + NADH + H+ (R01778, EC 1.1.1.211). Catalysed by enoyl-CoA hydratase / long-chain 3-hydroxyacyl-CoA dehydrogenase: Mtpalpha (125948689).
3) (3S)-3-Hydroxyacyl-CoA <=> trans-2,3-Dehydroacyl-CoA. (3S)-3-Hydroxyacyl-CoA <=> trans-2,3-Dehydroacyl-CoA + H2O (R02685, EC 4.2.1.17). Catalysed by enoyl-CoA hydratase: Echs1 (125957560); enoyl-CoA hydratase / long-chain 3-hydroxyacyl-CoA dehydrogenase: Mtpalpha.
4) trans-2,3-Dehydroacyl-CoA => Acyl-CoA. Acyl-CoA + NADP+ <=> trans-2,3-Dehydroacyl-CoA + NADPH + H+ (R07162, EC 1.3.1.38). Catalysed by mitochondrial enoyl-[acyl-carrier protein] reductase / trans-2-enoyl-CoA reductase: 125957559.
5) From the substrate of step 1: Butanoyl-CoA + Acetyl-CoA => 3-Oxohexanoyl-CoA. Acetyl-CoA + Butanoyl-CoA <=> CoA + 3-Oxohexanoyl-CoA (R01177, EC 2.3.1.16). Catalysed by acetyl-CoA acyltransferase 2: yip2; acetyl-CoA acyltransferase: Mtpbeta.
6) 3-Oxohexanoyl-CoA <=> (S)-Hydroxyhexanoyl-CoA. (S)-Hydroxyhexanoyl-CoA + NAD+ <=> 3-Oxohexanoyl-CoA + NADH + H+ (R04748, EC 1.1.1.211). Catalysed by enoyl-CoA hydratase / long-chain 3-hydroxyacyl-CoA dehydrogenase: Mtpalpha.
7) (S)-Hydroxyhexanoyl-CoA <=> trans-Hex-2-enoyl-CoA. (S)-Hydroxyhexanoyl-CoA <=> trans-Hex-2-enoyl-CoA + H2O (R04749, EC 4.2.1.17). Catalysed by enoyl-CoA hydratase: Echs1; enoyl-CoA hydratase / long-chain 3-hydroxyacyl-CoA dehydrogenase: Mtpalpha.
8) trans-Hex-2-enoyl-CoA => Hexanoyl-CoA. trans-Hex-2-enoyl-CoA + NADPH + H+ <=> Hexanoyl-CoA + NADP+ (R06985, EC 1.3.1.38). Catalysed by mitochondrial enoyl-[acyl-carrier protein] reductase / trans-2-enoyl-CoA reductase: 125957559.
9) Hexanoyl-CoA + Acetyl-CoA => 3-Oxooctanoyl-CoA. Hexanoyl-CoA + Acetyl-CoA <=> CoA + 3-Oxooctanoyl-CoA (R04747, EC 2.3.1.16). Catalysed by acetyl-CoA acyltransferase 2: yip2; acetyl-CoA acyltransferase: Mtpbeta.
10) 3-Oxooctanoyl-CoA <=> (S)-3-Hydroxyoctanoyl-CoA. (S)-3-Hydroxyoctanoyl-CoA + NAD+ <=> 3-Oxooctanoyl-CoA + NADH + H+ (R04745, EC 1.1.1.211). Catalysed by enoyl-CoA hydratase / long-chain 3-hydroxyacyl-CoA dehydrogenase: Mtpalpha.
11) (S)-3-Hydroxyoctanoyl-CoA <=> trans-Oct-2-enoyl-CoA. (S)-3-Hydroxyoctanoyl-CoA <=> trans-Oct-2-enoyl-CoA + H2O (R04746, EC 4.2.1.17). Catalysed by enoyl-CoA hydratase: Echs1; enoyl-CoA hydratase / long-chain 3-hydroxyacyl-CoA dehydrogenase: Mtpalpha.
12) trans-Oct-2-enoyl-CoA => Octanoyl-CoA. Octanoyl-CoA + NADP+ <=> trans-Oct-2-enoyl-CoA + NADPH + H+ (R03776, EC 1.3.1.38). Catalysed by mitochondrial enoyl-[acyl-carrier protein] reductase / trans-2-enoyl-CoA reductase: 125957559.
13) Octanoyl-CoA + Acetyl-CoA => 3-Oxodecanoyl-CoA. Octanoyl-CoA + Acetyl-CoA <=> CoA + 3-Oxodecanoyl-CoA (R03778, EC 2.3.1.16). Catalysed by acetyl-CoA acyltransferase 2: yip2; acetyl-CoA acyltransferase: Mtpbeta.
14) 3-Oxodecanoyl-CoA <=> (S)-Hydroxydecanoyl-CoA. (S)-Hydroxydecanoyl-CoA + NAD+ <=> 3-Oxodecanoyl-CoA + NADH + H+ (R04743, EC 1.1.1.211). Catalysed by enoyl-CoA hydratase / long-chain 3-hydroxyacyl-CoA dehydrogenase: Mtpalpha.
15) (S)-Hydroxydecanoyl-CoA <=> trans-Dec-2-enoyl-CoA. (S)-Hydroxydecanoyl-CoA <=> trans-Dec-2-enoyl-CoA + H2O (R04744, EC 4.2.1.17). Catalysed by enoyl-CoA hydratase: Echs1; enoyl-CoA hydratase / long-chain 3-hydroxyacyl-CoA dehydrogenase: Mtpalpha.
16) trans-Dec-2-enoyl-CoA => Decanoyl-CoA. Decanoyl-CoA + NADP+ <=> trans-Dec-2-enoyl-CoA + NADPH + H+ (R04753, EC 1.3.1.38). Catalysed by mitochondrial enoyl-[acyl-carrier protein] reductase / trans-2-enoyl-CoA reductase: 125957559.
17) Decanoyl-CoA + Acetyl-CoA => 3-Oxododecanoyl-CoA. Decanoyl-CoA + Acetyl-CoA <=> CoA + 3-Oxododecanoyl-CoA (R04742, EC 2.3.1.16). Catalysed by acetyl-CoA acyltransferase 2: yip2; acetyl-CoA acyltransferase: Mtpbeta.
18) 3-Oxododecanoyl-CoA <=> (S)-3-Hydroxydodecanoyl-CoA. (S)-3-Hydroxydodecanoyl-CoA + NAD+ <=> 3-Oxododecanoyl-CoA + NADH + H+ (R04741, EC 1.1.1.211). Catalysed by enoyl-CoA hydratase / long-chain 3-hydroxyacyl-CoA dehydrogenase: Mtpalpha.
19) (S)-3-Hydroxydodecanoyl-CoA <=> 2-trans-Dodecenoyl-CoA. (S)-3-Hydroxydodecanoyl-CoA <=> 2-trans-Dodecenoyl-CoA + H2O (R04170, EC 4.2.1.17). Catalysed by enoyl-CoA hydratase: Echs1; enoyl-CoA hydratase / long-chain 3-hydroxyacyl-CoA dehydrogenase: Mtpalpha.
20) 2-trans-Dodecenoyl-CoA => Lauroyl-CoA. Lauroyl-CoA + NADP+ <=> 2-trans-Dodecenoyl-CoA + NADPH + H+ (R03856, EC 1.3.1.38). Catalysed by mitochondrial enoyl-[acyl-carrier protein] reductase / trans-2-enoyl-CoA reductase: 125957559.
21) Lauroyl-CoA + Acetyl-CoA => 3-Oxotetradecanoyl-CoA. Lauroyl-CoA + Acetyl-CoA <=> CoA + 3-Oxotetradecanoyl-CoA (R03858, EC 2.3.1.16). Catalysed by acetyl-CoA acyltransferase 2: yip2; acetyl-CoA acyltransferase: Mtpbeta.
22) 3-Oxotetradecanoyl-CoA <=> (S)-3-Hydroxytetradecanoyl-CoA. (S)-3-Hydroxytetradecanoyl-CoA + NAD+ <=> 3-Oxotetradecanoyl-CoA + NADH (R04739, EC 1.1.1.211). Catalysed by enoyl-CoA hydratase / long-chain 3-hydroxyacyl-CoA dehydrogenase: Mtpalpha.
23) (S)-3-Hydroxytetradecanoyl-CoA <=> trans-Tetradec-2-enoyl-CoA. (S)-3-Hydroxytetradecanoyl-CoA <=> trans-Tetradec-2-enoyl-CoA + H2O (R04740, EC 4.2.1.17). Catalysed by enoyl-CoA hydratase: Echs1; enoyl-CoA hydratase / long-chain 3-hydroxyacyl-CoA dehydrogenase: Mtpalpha.
24) trans-Tetradec-2-enoyl-CoA => Tetradecanoyl-CoA. Tetradecanoyl-CoA + NADP+ <=> trans-Tetradec-2-enoyl-CoA + NADPH + H+ (R03989, EC 1.3.1.38). Catalysed by mitochondrial enoyl-[acyl-carrier protein] reductase / trans-2-enoyl-CoA reductase: 125957559.
25) Tetradecanoyl-CoA + Acetyl-CoA => 3-Oxopalmitoyl-CoA. Tetradecanoyl-CoA + Acetyl-CoA <=> CoA + 3-Oxopalmitoyl-CoA (R03991, EC 2.3.1.16). Catalysed by acetyl-CoA acyltransferase 2: yip2; acetyl-CoA acyltransferase: Mtpbeta.
26) 3-Oxopalmitoyl-CoA <=> (S)-3-Hydroxyhexadecanoyl-CoA. (S)-3-Hydroxyhexadecanoyl-CoA + NAD+ <=> 3-Oxopalmitoyl-CoA + NADH + H+ (R04737, EC 1.1.1.211). Catalysed by enoyl-CoA hydratase / long-chain 3-hydroxyacyl-CoA dehydrogenase: Mtpalpha.
27) (S)-3-Hydroxyhexadecanoyl-CoA <=> trans-Hexadec-2-enoyl-CoA. (S)-3-Hydroxyhexadecanoyl-CoA <=> trans-Hexadec-2-enoyl-CoA + H2O (R04738, EC 4.2.1.17). Catalysed by enoyl-CoA hydratase: Echs1; enoyl-CoA hydratase / long-chain 3-hydroxyacyl-CoA dehydrogenase: Mtpalpha.
28) trans-Hexadec-2-enoyl-CoA => Palmitoyl-CoA. Palmitoyl-CoA + NADP+ <=> trans-Hexadec-2-enoyl-CoA + NADPH + H+ (R01278, EC 1.3.1.38). Catalysed by mitochondrial enoyl-[acyl-carrier protein] reductase / trans-2-enoyl-CoA reductase: 125957559.

[Further reactions]
* Malonyl-CoA + Very-long-chain acyl-CoA => Very-long-chain 3-oxoacyl-CoA. Very-long-chain acyl-CoA + Malonyl-CoA <=> Very-long-chain 3-oxoacyl-CoA + CO2 + CoA (R10825, EC 2.3.1.199). Catalysed by elongation of very long chain fatty acids protein 6: Baldspot (125955313).
* Very-long-chain 3-oxoacyl-CoA => Very-long-chain (3R)-3-hydroxyacyl-CoA. Very-long-chain (3R)-3-hydroxyacyl-CoA + NADP+ <=> Very-long-chain 3-oxoacyl-CoA + NADPH + H+ (R10826, EC 1.1.1.330). Catalysed by 17beta-estradiol 17-dehydrogenase / very-long-chain 3-oxoacyl-CoA reductase: spidey (125950655).
* Very-long-chain (3R)-3-hydroxyacyl-CoA => Very-long-chain trans-2,3-dehydroacyl-CoA. Very-long-chain (3R)-3-hydroxyacyl-CoA <=> Very-long-chain trans-2,3-dehydroacyl-CoA + H2O (R10827, EC 4.2.1.134). Catalysed by very-long-chain (3R)-3-hydroxyacyl-CoA dehydratase: Hacd1 (125949410).
* Very-long-chain trans-2,3-dehydroacyl-CoA => Long-chain acyl-CoA. Very-long-chain acyl-CoA + NADP+ <=> Very-long-chain trans-2,3-dehydroacyl-CoA + NADPH + H+ (R10828, EC 1.3.1.93). Catalysed by very-long-chain enoyl-CoA reductase: Sc2 (125957000).

[Modules complete in this genome]
* Fatty acid elongation in endoplasmic reticulum (M00415)
* Fatty acid elongation in mitochondria (M00085)
